Organism: Utricularia gibba
Source: MapMan bin assignment (PLAZA 5.0)

1,3-alpha-D-xylosyltransferase (4):
unitig_21.g20128, unitig_52.g17706, unitig_52.g17708, unitig_8.g3402

2-keto-3-deoxymanno-octulosonic acid (KDO) (4):
unitig_899.g15563, unitig_61.g26464, unitig_0.g1405, unitig_744.g24505

MapMan bin: Cell wall organisation > pectin > rhamnogalacturonan II > biosynthesis
Identifier: 21.3.3.1
Parent bin: Cell wall organisation > pectin > rhamnogalacturonan II
Child terms with annotated genes: Cell wall organisation > pectin > rhamnogalacturonan II > biosynthesis > 1,3-alpha-D-xylosyltransferase (4); Cell wall organisation > pectin > rhamnogalacturonan II > biosynthesis > 2-keto-3-deoxymanno-octulosonic acid (KDO) biosynthesis (4)
